L-tyrosine biosynthesis in Shewanella woodyi ATCC 51908

Class: Amino-acid biosynthesis. Proteins placed by automatic annotation (unreviewed entries).

Other members. Genes: Swoo_1259 (B1KI73)
